A KEGG organism pathway
Organism: Capra hircus (goat) (Eukaryotes > Animals > Mammals > Artiodactyla)
Projected from a reference pathway through KEGG orthologs, so not all of it need apply to this organism.

## Interactions and regulation (reference wiring, genes placed by orthology)
  IL6 activates IL6R.
  IL6R indirectly activates STAT3.
  STAT3 induces expression of HIF1A.
  IFNG activates IFNGR1/IFNGR2.
  IFNGR1/IFNGR2 indirectly activates RELA/NFKB1.
  RELA/NFKB1 induces expression of HIF1A.
  INS/EGF/IGF1 activates INSR group (INSR, EGFR, IGF1R, ERBB2).
  INSR group indirectly activates MAP2K1/MAP2K2 and PIK3CA group (PIK3CA, PIK3CD, PIK3CB, PIK3R2, PIK3R3, PIK3R1).
  MAP2K1/MAP2K2 activates MAPK1/MAPK3.
  MAPK1/MAPK3 activates MKNK1/MKNK2.
  MAPK1/MAPK3 inhibits EIF4EBP1.
  MKNK1/MKNK2 activates EIF4E1B/EIF4E2/EIF4E.
  EIF4EBP1 inhibits EIF4E1B/EIF4E2/EIF4E.
  PIK3CA group activates AKT1/AKT3/AKT2.
  AKT1/AKT3/AKT2 indirectly activates MTOR.
  MTOR activates RPS6KB1/RPS6KB2/102169319 [RPS6KB].
  MTOR inhibits EIF4EBP1.
  RPS6KB1/RPS6KB2/102169319 [RPS6KB] activates RPS6.
  Lipopolysaccharide activates TLR4.
  TLR4 indirectly activates RELA/NFKB1.
  The complex of VHL + RBX1/102188771 [RBX1] + ELOB + ELOC inhibits HIF1A by ubiquitination.
  Nitric oxide inhibits EGLN3/EGLN1/EGLN2.
  EGLN3/EGLN1/EGLN2 activates HIF1A.
  Oxygen activates EGLN3/EGLN1/EGLN2.
  Fe2+ activates EGLN3/EGLN1/EGLN2.
  The complex of ARNT + EP300/CREBBP + HIF1A induces expression of TIMP1, LTBR, EPO, 102172205 [TF]/102172488 [TF], TFRC, VEGFA, FLT1, EGF, SERPINE1, ANGPT1/ANGPT2/ANGPT4, TEK, EDN1, NOS2, NOS3, HMOX1, NPPA, SLC2A1, PDK1, HK2 group (HK2, HK3, HKDC1, HK1), PFKM/PFKP/102187810 [pfkA], GAPDH/102181016 [GAPDH], ALDOB/ALDOA/ALDOC, PGK1/PGK2, PFKFB3, LDH-A group (LDH-A, LDHAL6B, LDHB, 102189835 [LDH]), BCL2, CDKN1A/CDKN1B and ENO3/ENO1/ENO2.
  Ascorbate activates EGLN3/EGLN1/EGLN2.
  2-Oxoglutarate activates EGLN3/EGLN1/EGLN2.
  CYBB activates Superoxide.
  Superoxide activates PLCG1/PLCG2.
  PLCG1/PLCG2 activates Diacylglycerol and D-myo-Inositol 1,4,5-trisphosphate.
  Diacylglycerol activates PRKCA/PRKCB/PRKCG.
  PRKCA/PRKCB/PRKCG activates MTOR.
  PRKCA/PRKCB/PRKCG inhibits EGLN3/EGLN1/EGLN2.
  Calcium cation activates CAMK2D group (CAMK2D, CAMK2B, CAMK2A, CAMK2G).
  CAMK2D group activates EP300/CREBBP.
  PDK1 inhibits PDHA1/PDHA2/PDHB by phosphorylation.

## Genes
  LDH-A (100860870): lactate dehydrogenase [K00016; EC 1.1.1.27]
  LDHAL6B (102178360): L-lactate dehydrogenase A-like 6B [K00016; EC 1.1.1.27]
  LDHB (102188750): L-lactate dehydrogenase B chain [K00016; EC 1.1.1.27]
  102189835: L-lactate dehydrogenase C chain isoform X2 [K00016; EC 1.1.1.27]
  GAPDH (100860872): glyceraldehyde-3-phosphate dehydrogenase [K00134; EC 1.2.1.12]
  102181016: LOW QUALITY PROTEIN: glyceraldehyde-3-phosphate dehydrogenase-like [K00134; EC 1.2.1.12]
  PDHA1 (102168710): pyruvate dehydrogenase E1 component subunit alpha, somatic form, mitochondrial [K00161; EC 1.2.4.1]
  PDHA2 (102187468): pyruvate dehydrogenase E1 component subunit alpha, testis-specific form, mitochondrial isoform X1 [K00161; EC 1.2.4.1]
  PDHB (102184953): pyruvate dehydrogenase E1 component subunit beta, mitochondrial [K00162; EC 1.2.4.1]
  HMOX1 (100860951): heme oxygenase 1 [K00510; EC 1.14.14.18]
  HK2 (102168356): hexokinase-2 [K00844; EC 2.7.1.1]
  HK3 (102182403): hexokinase-3 isoform X1 [K00844; EC 2.7.1.1]
  HKDC1 (102189736): putative hexokinase HKDC1 isoform X1 [K00844; EC 2.7.1.1]
  HK1 (102190759): hexokinase-1 [K00844; EC 2.7.1.1]
  PFKM (102186091): ATP-dependent 6-phosphofructokinase, muscle type [K00850; EC 2.7.1.11]
  102187810: ATP-dependent 6-phosphofructokinase, liver type [K00850; EC 2.7.1.11]
  PFKP (102190144): ATP-dependent 6-phosphofructokinase, platelet type [K00850; EC 2.7.1.11]
  PIK3CA (102168391): phosphatidylinositol 4,5-bisphosphate 3-kinase catalytic subunit alpha isoform [K00922; EC 2.7.1.153]
  PIK3CD (102177551): phosphatidylinositol 4,5-bisphosphate 3-kinase catalytic subunit delta isoform isoform X1 [K00922; EC 2.7.1.153]
  PIK3CB (102185042): phosphatidylinositol 4,5-bisphosphate 3-kinase catalytic subunit beta isoform [K00922; EC 2.7.1.153]
  PGK1 (102185725): phosphoglycerate kinase 1 [K00927; EC 2.7.2.3]
  PGK2 (102191475): phosphoglycerate kinase 2 [K00927; EC 2.7.2.3]
  PFKFB3 (102170613): 6-phosphofructo-2-kinase/fructose-2, 6-bisphosphatase 3 isoform X1 [K01103; EC 2.7.1.105, 3.1.3.46]
  PLCG1 (102181878): 1-phosphatidylinositol 4,5-bisphosphate phosphodiesterase gamma-1 isoform X1 [K01116; EC 3.1.4.11]
  ALDOB (102175765): fructose-bisphosphate aldolase B [K01623; EC 4.1.2.13]
  ALDOA (102187016): fructose-bisphosphate aldolase A isoform X1 [K01623; EC 4.1.2.13]
  ALDOC (102187622): fructose-bisphosphate aldolase C [K01623; EC 4.1.2.13]
  ENO3 (102174691): beta-enolase isoform X1 [K01689; EC 4.2.1.11]
  ENO1 (102175881): alpha-enolase isoform X1 [K01689; EC 4.2.1.11]
  ENO2 (102190860): gamma-enolase [K01689; EC 4.2.1.11]
  BCL2 (100861254): apoptosis regulator Bcl-2 [K02161]
  NFKB1 (102175660): nuclear factor NF-kappa-B p105 subunit isoform X1 [K02580]
  PIK3R2 (102170135): phosphatidylinositol 3-kinase regulatory subunit beta isoform X1 [K02649]
  PIK3R3 (102179343): phosphatidylinositol 3-kinase regulatory subunit gamma [K02649]
  PIK3R1 (102188710): phosphatidylinositol 3-kinase regulatory subunit alpha isoform X1 [K02649]
  PRKCA (102180890): protein kinase C alpha type [K02677; EC 2.7.11.13]
  RPS6 (102184058): 40S ribosomal protein S6 [K02991]
  LTBR (102189744): tumor necrosis factor receptor superfamily member 3 precursor [K03159]
  EIF4E1B (102177054): eukaryotic translation initiation factor 4E type 1B [K03259]
  EIF4E2 (102180441): eukaryotic translation initiation factor 4E type 2 isoform X1 [K03259]
  EIF4E (102184413): eukaryotic translation initiation factor 4E [K03259]
  RBX1 (102187112): E3 ubiquitin-protein ligase RBX1 isoform X1 [K03868; EC 2.3.2.32]
  102188771: E3 ubiquitin-protein ligase RBX1 [K03868; EC 2.3.2.32]
  CUL2 (102184164): cullin-2 [K03870]
  VHL (102182921): von Hippel-Lindau disease tumor suppressor [K03871]
  ELOC (102182517): transcription elongation factor B polypeptide 1 [K03872]
  ELOB (102175351): transcription elongation factor B polypeptide 2 [K03873]
  SERPINE1 (102169375): plasminogen activator inhibitor 1 [K03982]
  EGF (106502173): LOW QUALITY PROTEIN: pro-epidermal growth factor [K04357]
  EGFR (102172767): epidermal growth factor receptor [K04361; EC 2.7.10.1]
  MAP2K1 (102190520): dual specificity mitogen-activated protein kinase kinase 1 isoform X4 [K04368; EC 2.7.12.2]
  MAP2K2 (102175285): dual specificity mitogen-activated protein kinase kinase 2 [K04369; EC 2.7.12.2]
  MAPK1 (102186040): mitogen-activated protein kinase 1 [K04371; EC 2.7.11.24]
  MAPK3 (102188824): mitogen-activated protein kinase 3 [K04371; EC 2.7.11.24]
  MKNK1 (102174453): MAP kinase-interacting serine/threonine-protein kinase 1 isoform X1 [K04372; EC 2.7.11.1]
  MKNK2 (102180932): MAP kinase-interacting serine/threonine-protein kinase 2 [K04372; EC 2.7.11.1]
  AKT1 (100860904): RAC-alpha serine/threonine-protein kinase [K04456; EC 2.7.11.1]
  AKT3 (102174051): RAC-gamma serine/threonine-protein kinase isoform X1 [K04456; EC 2.7.11.1]
  AKT2 (102187521): RAC-beta serine/threonine-protein kinase [K04456; EC 2.7.11.1]
  EP300 (102187383): histone acetyltransferase p300 isoform X1 [K04498; EC 2.3.1.48]
  CREBBP (102187824): CREB-binding protein [K04498; EC 2.3.1.48]
  CAMK2D (102175934): calcium/calmodulin-dependent protein kinase type II subunit delta isoform X1 [K04515; EC 2.7.11.17]
  CAMK2B (102176762): calcium/calmodulin-dependent protein kinase type II subunit beta isoform X1 [K04515; EC 2.7.11.17]
  CAMK2A (102185084): calcium/calmodulin-dependent protein kinase type II subunit alpha isoform X1 [K04515; EC 2.7.11.17]
  CAMK2G (102185715): calcium/calmodulin-dependent protein kinase type II subunit gamma isoform X1 [K04515; EC 2.7.11.17]
  INS (108634241): insulin [K04526]
  INSR (102168996): insulin receptor isoform X1 [K04527; EC 2.7.10.1]
  IFNG (100860815): interferon gamma precursor [K04687]
  RPS6KB1 (100861297): ribosomal protein S6 kinase beta-1 [K04688; EC 2.7.11.1]
  102169319: ribosomal protein S6 kinase beta-1-like [K04688; EC 2.7.11.1]
  RPS6KB2 (102182675): ribosomal protein S6 kinase beta-2 isoform X1 [K04688; EC 2.7.11.1]
  STAT3 (102186154): signal transducer and activator of transcription 3 [K04692]
  RELA (102174096): transcription factor p65 [K04735]
  IL6R (102179824): interleukin-6 receptor subunit alpha [K05055]
  ERBB2 (102181989): receptor tyrosine-protein kinase erbB-2 [K05083; EC 2.7.10.1]
  IGF1R (100861165): insulin-like growth factor 1 receptor [K05087; EC 2.7.10.1]
  FLT1 (100860837): vascular endothelial growth factor receptor 1 [K05096; EC 2.7.10.1]
  TEK (102169100): angiopoietin-1 receptor isoform X1 [K05121; EC 2.7.10.1]
  IFNGR1 (102182698): interferon gamma receptor 1 isoform X2 [K05132]
  IFNGR2 (102191269): interferon gamma receptor 2 isoform X1 [K05133]
  IL6 (100860785): interleukin-6 precursor [K05405]
  EPO (102180175): erythropoietin [K05437]
  VEGFA (100860957): vascular endothelial growth factor A isoform 1 precursor [K05448]
  IGF1 (100860838): insulin-like growth factor I precursor [K05459]
  ANGPT1 (102189773): angiopoietin-1 [K05465]
  ANGPT2 (102186656): angiopoietin-2 [K05466]
  ANGPT4 (102180406): angiopoietin-4 isoform X1 [K05467]
  PLCG2 (102180337): 1-phosphatidylinositol 4,5-bisphosphate phosphodiesterase gamma-2 [K05859; EC 3.1.4.11]
  TFRC (102172197): transferrin receptor protein 1 isoform X1 [K06503]
  CDKN1B (102175277): cyclin-dependent kinase inhibitor 1B [K06624]
  CDKN1A (102179898): cyclin-dependent kinase inhibitor 1 [K06625]
  MTOR (100860902): serine/threonine-protein kinase mTOR [K07203; EC 2.7.11.1]
  EIF4EBP1 (100861234): eukaryotic translation initiation factor 4E-binding protein 1 [K07205]
  SLC2A1 (102174800): solute carrier family 2, facilitated glucose transporter member 1 [K07299]
  HIF1A (100861391): hypoxia-inducible factor 1-alpha [K08268]
  EPAS1 (102180230): endothelial PAS domain-containing protein 1 [K09095]
  ARNT (102183027): aryl hydrocarbon receptor nuclear translocator isoform X1 [K09097]
  EGLN3 (102179524): egl nine homolog 3 [K09592; EC 1.14.11.29]
  EGLN1 (102189459): egl nine homolog 1 [K09592; EC 1.14.11.29]
  EGLN2 (102191264): egl nine homolog 2 [K09592; EC 1.14.11.29]
  TLR4 (100860955): toll-like receptor 4 precursor [K10160]
  PDK1 (102186251): pyruvate dehydrogenase (acetyl-transferring) kinase isozyme 1, mitochondrial [K12077; EC 2.7.11.2]
  NPPA (102181974): natriuretic peptides A precursor [K12334]
  NOS2 (100860742): nitric oxide synthase, inducible [K13241; EC 1.14.13.39]
  NOS3 (102185338): nitric oxide synthase, endothelial [K13242; EC 1.14.13.39]
  102172205: transferrin [K14736]
  102172488: transferrin [K14736]
  EDN1 (102175912): endothelin-1 isoform X1 [K16366]
  TIMP1 (100860924): metalloproteinase inhibitor 1 precursor [K16451]
  PRKCB (102172114): protein kinase C beta type isoform X2 [K19662; EC 2.7.11.13]
  PRKCG (102175984): protein kinase C gamma type [K19663; EC 2.7.11.13]
  CYBB (102175938): cytochrome b-245 heavy chain [K21421; EC 1.-.-.-]

Name of this pathway: HIF-1 signaling pathway - Capra hircus (goat)
KEGG pathway chx04066
Class: Environmental Information Processing > Signal transduction

Hypoxia-inducible factor 1 (HIF-1) is a transcription factor that functions as a master regulator of oxygen homeostasis. It consists of two subunits: an inducibly-expressed HIF-1alpha subunit and a constitutively-expressed HIF-1beta subunit. Under normoxia, HIF-1 alpha undergoes hydroxylation at specific prolyl residues which leads to an immediate ubiquitination and subsequent proteasomal degradation of the subunit. In contrast, under hypoxia, HIF-1 alpha subunit becomes stable and interacts with coactivators such as p300/CBP to modulate its transcriptional activity. Eventually, HIF-1 acts as a master regulator of numerous hypoxia-inducible genes under hypoxic conditions. The target genes of HIF-1 encode proteins that increase O2 delivery and mediate adaptive responses to O2 deprivation. Despite its name, HIF-1 is induced not only in response to reduced oxygen availability but also by other stimulants, such as nitric oxide, or various growth factors.
